Organism: Pseudovirgaria hyperparasitica. Proteins placed by automatic annotation (unreviewed entries).

Member. Genes: EJ05DRAFT_235966 (A0A6A6VRV1)
  ATP + H2O = ADP + phosphate + H(+) [RHEA:13065]
Other members. Genes: MEF1 (EJ05DRAFT_467701, A0A6A6VZ30)

Pathway: polypeptide chain elongation (protein biosynthesis) in Pseudovirgaria hyperparasitica.
